Ribosome 30S subunit in Geomonas paludis RG22

Genome GCF_023221575.1 (Thermodesulfobacteriota); 21 of 21 orthologous groups present.

- RpsA, Ribosomal protein S1 (COG0539): M1B72_RS16465 (WP_183347695.1, 584 aa), M1B72_RS17420 (WP_183348503.1, 400 aa)
- RpsB, Ribosomal protein S2 (COG0052): M1B72_RS14000 (WP_183350597.1, 255 aa)
- RpsC, Ribosomal protein S3 (COG0092): M1B72_RS04435 (WP_012529372.1, 211 aa)
- RpsD, Ribosomal protein S4 or related protein (COG0522): M1B72_RS04535 (WP_183351005.1, 208 aa)
- RpsE, Ribosomal protein S5 (COG0098): M1B72_RS04490 (WP_183350990.1, 162 aa)
- RpsF, Ribosomal protein S6 (COG0360): M1B72_RS14045 (WP_183350615.1, 133 aa)
- RpsG, Ribosomal protein S7 (COG0049): M1B72_RS04385 (WP_129128342.1, 156 aa)
- RpsH, Ribosomal protein S8 (COG0096): M1B72_RS04475 (WP_183350984.1, 132 aa)
- RpsI, Ribosomal protein S9 (COG0103): M1B72_RS04280 (WP_183349858.1, 129 aa)
- RpsJ, Ribosomal protein S10 (COG0051): M1B72_RS04400 (WP_012529365.1, 102 aa)
- RpsK, Ribosomal protein S11 (COG0100): M1B72_RS04530 (WP_183351003.1, 131 aa)
- RpsL, Ribosomal protein S12 (COG0048): M1B72_RS04380 (WP_015719175.1, 123 aa)
- RpsM, Ribosomal protein S13 (COG0099): M1B72_RS04525 (WP_183351001.1, 122 aa)
- RpsN, Ribosomal protein S14 (COG0199): M1B72_RS04470 (WP_183350982.1, 60 aa)
- RpsO, Ribosomal protein S15P/S13E (COG0184): M1B72_RS06250 (WP_129127510.1, 88 aa)
- RpsP, Ribosomal protein S16 (COG0228): M1B72_RS03495 (WP_135869506.1, 88 aa)
- RpsQ, Ribosomal protein S17 (COG0186): M1B72_RS04450 (WP_183350975.1, 85 aa)
- RpsR, Ribosomal protein S18 (COG0238): M1B72_RS14040 (WP_183350613.1, 92 aa)
- RpsS, Ribosomal protein S19 (COG0185): M1B72_RS04425 (WP_129128539.1, 93 aa)
- RpsT, Ribosomal protein S20 (COG0268): M1B72_RS17895 (WP_183345826.1, 87 aa)
- RpsU, Ribosomal protein S21 (COG0828): M1B72_RS02115 (WP_183349251.1, 65 aa)
